Propanoate degradation in Mycobacterium kyorinense

Class: Organic acid metabolism. Proteins placed by automatic annotation (unreviewed entries).

Member: aconitate hydratase (EC 4.2.1.3); 2-methylisocitrate dehydratase (EC 4.2.1.99). Genes: acnA (AWC14_16540, A0A1X1XD67)
  citrate = D-threo-isocitrate [RHEA:10336]
  (2S,3R)-3-hydroxybutane-1,2,3-tricarboxylate = 2-methyl-cis-aconitate + H2O [RHEA:17941]
Member: methylisocitrate lyase (EC 4.1.3.30). Genes: AWC14_22580 (A0A1X1YD23)
  (2S,3R)-3-hydroxybutane-1,2,3-tricarboxylate = pyruvate + succinate [RHEA:16809]
Member: 2-methylisocitrate dehydratase (EC 4.2.1.99). Genes: leuC (AWC14_08365, A0A1X1XR61)
  (2S,3R)-3-hydroxybutane-1,2,3-tricarboxylate = 2-methyl-cis-aconitate + H2O [RHEA:17941]
